Protein modification > acetylation > N-terminal acetylase (NAA70)
Lactuca sativa, MapMan bin assignment (PLAZA 5.0)

Identifier: 18.2.6
Parent bin: Protein modification > acetylation

Genes assigned to this bin (1):
- Lsat_1_v5_gn_2_112320
